Chorismate biosynthesis in Zygotorulaspora mrakii

Class: Metabolic intermediate biosynthesis. Proteins placed by automatic annotation (unreviewed entries).

Sub-pathway: chorismate from D-erythrose 4-phosphate and phosphoenolpyruvate
Step 6 of 7: 3-phosphoshikimate 1-carboxyvinyltransferase (EC 2.5.1.19); 3-dehydroquinate synthase (EC 4.2.3.4); 3-dehydroquinate dehydratase (EC 4.2.1.10); shikimate dehydrogenase (NADP(+)) (EC 1.1.1.25); shikimate kinase (EC 2.7.1.71). Genes: ARO1 (HG535_0G04190, A0A7H9B846)
  3-phosphoshikimate + phosphoenolpyruvate = 5-O-(1-carboxyvinyl)-3-phosphoshikimate + phosphate [RHEA:21256]
  7-phospho-2-dehydro-3-deoxy-D-arabino-heptonate = 3-dehydroquinate + phosphate [RHEA:21968]
  3-dehydroquinate = 3-dehydroshikimate + H2O [RHEA:21096]
  shikimate + NADP(+) = 3-dehydroshikimate + NADPH + H(+) [RHEA:17737]
  shikimate + ATP = 3-phosphoshikimate + ADP + H(+) [RHEA:13121]
Step 7 of 7: chorismate synthase (EC 4.2.3.5). Genes: HG535_0D01710 (A0A7H9B1T9)
  5-O-(1-carboxyvinyl)-3-phosphoshikimate = chorismate + phosphate [RHEA:21020]
